A KEGG organism pathway
Organism: Parelusimicrobium proximum (Prokaryotes > Bacteria > Elusimicrobiota > Parelusimicrobium)
Projected from a reference pathway through KEGG orthologs, so not all of it need apply to this organism.
Only part of this genome's gene assignments is listed here.

Reactions:
- O-Acetyl-L-serine + Hydrogen sulfide => L-Cysteine. O-Acetyl-L-serine + Hydrogen sulfide <=> L-Cysteine + Acetate (R00897, EC 2.5.1.47). Catalysed by cysteine synthase: Dip518_000220.

Name of this pathway: Sulfur metabolism - Parelusimicrobium proximum
KEGG pathway pprx00920
Class: Metabolism > Energy metabolism

Sulfur is an essential element for life and the metabolism of organic sulfur compounds plays an important role in the global sulfur cycle. Sulfur occurs in various oxidation states ranging from +6 in sulfate to -2 in sulfide (H2S). Sulfate reduction can occur in both an energy consuming assimilatory pathway and an energy producing dissimilatory pathway. The assimilatory pathway, which is found in a wide range of organisms, produces reduced sulfur compounds for the biosynthesis of S-containing amino acids and does not lead to direct excretion of sulfide. In the dissimilatory pathway, which is restricted to obligatory anaerobic bacterial and archaeal lineages, sulfate (or sulfur) is the terminal electron acceptor of the respiratory chain producing large quantities of inorganic sulfide. Both pathways start from the activation of sulfate by reaction with ATP to form adenylyl sulfate (APS). In the assimilatory pathway APS is converted to 3'-phosphoadenylyl sulfate (PAPS) and then reduced to sulfite, and sulfite is further reduced to sulfide by the assimilatory sulfite reductase. In the dissimilatory pathway APS is directly reduced to sulfite, and sulfite is further reduced to sulfide by the dissimilatory sulfite reductase. The capacity for oxidation of sulfur is quite widespread among bacteria and archaea, comprising phototrophs and chemolithoautotrophs. The SOX (sulfur-oxidation) system is a well-known sulfur oxidation pathway and is found in both photosynthetic and non-photosynthetic sulfur-oxidizing bacteria. Green sulfur bacteria and purple sulfur bacteria carry out anoxygenic photosynthesis with reduced sulfur compounds such as sulfide and elemental sulfur, as well as thiosulfate (in some species with the SOX system), as the electron donor for photoautotrophic growth. In some chemolithoautotrophic sulfur oxidizers (such as Thiobacillus denitrificans), it has been suggested that dissimilatory sulfur reduction enzymes operate in the reverse direction, forming a sulfur oxidation pathway from sulfite to APS and then to sulfate.

Modules complete in this genome:
- Cysteine biosynthesis, serine => cysteine (M00021)
